MapMan bin: RNA biosynthesis > RNA polymerase II-dependent transcription > transcription co-activation > MEDIATOR complex > middle module > component MED4
Species: Arabidopsis thaliana
Database: MapMan bin assignment (MapMan store resource 532)
Identifier: 15.3.4.4.2.1
Parent bin: RNA biosynthesis > RNA polymerase II-dependent transcription > transcription co-activation > MEDIATOR complex > middle module

Genes assigned to this bin (1):
- AT5G02850 (hydroxyproline-rich glycoprotein family protein)
